A KEGG organism pathway
Organism: Plectropomus leopardus (leopard coralgrouper) (Eukaryotes > Animals > Fishes > other Teleostei)
Projected from a reference pathway through KEGG orthologs, so not all of it need apply to this organism.

Reaction sequence 1
Step 1: L-Tyrosine => 3-(4-Hydroxyphenyl)pyruvate. L-Tyrosine + 2-Oxoglutarate <=> 3-(4-Hydroxyphenyl)pyruvate + L-Glutamate (R00734, EC 2.6.1.1, 2.6.1.5). Catalysed by tyrosine aminotransferase: tat (121950190); aspartate aminotransferase, cytoplasmic: got1l1 (121944956), got1 (121954623), 121966597; aspartate aminotransferase, mitochondrial: 121956984. Alternatively: L-Tyrosine + H2O + Oxygen <=> 3-(4-Hydroxyphenyl)pyruvate + Ammonia + Hydrogen peroxide (R00729, EC 1.4.3.2). Catalysed by L-amino-acid oxidase: il4i1 (121943552), 121944726, 121962097, 121962098, 121962508, 121962509.
Step 2: 3-(4-Hydroxyphenyl)pyruvate => Homogentisate. 3-(4-Hydroxyphenyl)pyruvate + Oxygen <=> Homogentisate + CO2 (R02521, EC 1.13.11.27). Catalysed by 4-hydroxyphenylpyruvate dioxygenase: hpdb (121944623), hpda (121952701).
Step 3: Homogentisate => 4-Maleylacetoacetate. Homogentisate + Oxygen <=> 4-Maleylacetoacetate (R02519, EC 1.13.11.5). Catalysed by homogentisate 1,2-dioxygenase: hgd (121960868).
Step 4: 4-Maleylacetoacetate <=> 4-Fumarylacetoacetate (R03181, EC 5.2.1.2). Catalysed by maleylacetoacetate isomerase: gstz1 (121954003).
Step 5: 4-Fumarylacetoacetate => Acetoacetate + Fumarate. Acetoacetate + Fumarate <=> 4-Fumarylacetoacetate + H2O (R01364, EC 3.7.1.2). Catalysed by fumarylacetoacetase: fah (121941862).

Reaction sequence 2
Step 1: L-Tyrosine => 3-Iodo-L-tyrosine. Hydroiodic acid + 3-Iodo-L-tyrosine <=> Iodine + L-Tyrosine (R03539, EC 1.11.1.8). Catalysed by thyroid peroxidase: epx (121950093), tpo (121953636).
Step 2: 3-Iodo-L-tyrosine => 3,5-Diiodo-L-tyrosine. Hydroiodic acid + 3,5-Diiodo-L-tyrosine <=> 3-Iodo-L-tyrosine + Iodine (R03973, EC 1.11.1.8). Catalysed by thyroid peroxidase: epx, tpo.
Step 3: 3,5-Diiodo-L-tyrosine => Triiodothyronine. 3-Iodo-L-tyrosine + 3,5-Diiodo-L-tyrosine + Hydrogen peroxide <=> Triiodothyronine + Dehydroalanine + 2 H2O (R03953, EC 1.11.1.8). Catalysed by thyroid peroxidase: epx, tpo.
Step 4: From the product of step 2: 3,5-Diiodo-L-tyrosine => Thyroxine. 2 3,5-Diiodo-L-tyrosine + Hydrogen peroxide <=> Thyroxine + Dehydroalanine + 2 H2O (R03208, EC 1.11.1.8). Catalysed by thyroid peroxidase: epx, tpo.

Reaction sequence 3
Step 1: L-Tyrosine => 3,4-Dihydroxy-L-phenylalanine. Tetrahydrobiopterin + L-Tyrosine + Oxygen <=> 3,4-Dihydroxy-L-phenylalanine + Dihydrobiopterin + H2O (R01815, EC 1.14.16.2). Catalysed by tyrosine 3-monooxygenase: th (121949711), th2 (121961151).
Step 2: 3,4-Dihydroxy-L-phenylalanine => Dopamine. 3,4-Dihydroxy-L-phenylalanine <=> Dopamine + CO2 (R02080, EC 4.1.1.28). Catalysed by aromatic-L-amino-acid/L-tryptophan decarboxylase: ddc (121945932).
Step 3: Dopamine => L-Noradrenaline. Dopamine + 2 Ascorbate + Oxygen <=> L-Noradrenaline + 2 Monodehydroascorbate + H2O (R02535, EC 1.14.17.1). Catalysed by dopamine beta-monooxygenase: dbh (121960296).
Step 4: L-Noradrenaline => L-Adrenaline. S-Adenosyl-L-methionine + L-Noradrenaline <=> S-Adenosyl-L-homocysteine + L-Adrenaline (R02533, EC 2.1.1.28). Catalysed by phenylethanolamine N-methyltransferase: pnmt (121959377).

Further reactions
3,4-Dihydroxyphenylacetaldehyde => 3,4-Dihydroxyphenylacetate. 3,4-Dihydroxyphenylacetaldehyde + NAD+ + H2O <=> 3,4-Dihydroxyphenylacetate + NADH + H+ (R03300, EC 1.2.1.5). Catalysed by aldehyde dehydrogenase (NAD(P)+): aldh3b4 (121944328), aldh3b1 (121956329).
3,4-Dihydroxyphenylacetate => Homovanillate. S-Adenosyl-L-methionine + 3,4-Dihydroxyphenylacetate <=> S-Adenosyl-L-homocysteine + Homovanillate (R03304, EC 2.1.1.6). Catalysed by catechol O-methyltransferase: tomt (121942759), 121948321, comtb (121955601).
3,4-Dihydroxyphenylacetaldehyde => 3,4-Dihydroxyphenylacetate. 3,4-Dihydroxyphenylacetaldehyde + NADP+ + H2O <=> 3,4-Dihydroxyphenylacetate + NADPH + H+ (R03302, EC 1.2.1.5). Catalysed by aldehyde dehydrogenase (NAD(P)+): aldh3b4, aldh3b1.
L-Dopachrome <=> 5,6-Dihydroxyindole-2-carboxylate (R03673, EC 5.3.3.12). Catalysed by dopachrome tautomerase: dct (121949434).
5,6-Dihydroxyindole-2-carboxylate => 5,6-Indolequinone-2-carboxylic acid. 2 5,6-Dihydroxyindole-2-carboxylate + Oxygen <=> 2 5,6-Indolequinone-2-carboxylic acid + 2 H2O (R08965, EC 1.14.18.-). Catalysed by tyrosinase-related protein 1: tyrp1b (121942399), 121962312.
L-Tyrosine => Tyramine. L-Tyrosine <=> Tyramine + CO2 (R00736, EC 4.1.1.28). Catalysed by aromatic-L-amino-acid/L-tryptophan decarboxylase: ddc.
Tyramine => 4-Hydroxyphenylacetaldehyde. Tyramine + H2O + Oxygen <=> 4-Hydroxyphenylacetaldehyde + Ammonia + Hydrogen peroxide (R02382, EC 1.4.3.21, 1.4.3.4). Catalysed by monoamine oxidase: si:ch211-127i16.2 (121959596); primary-amine oxidase: 121956185, aoc2 (121956695).
4-Hydroxyphenylacetaldehyde <=> 4-Hydroxyphenylacetate. 4-Hydroxyphenylacetaldehyde + NAD+ + H2O <=> 4-Hydroxyphenylacetate + NADH + H+ (R02695, EC 1.2.1.5). Catalysed by aldehyde dehydrogenase (NAD(P)+): aldh3b4, aldh3b1.
3-Fumarylpyruvate => Pyruvate + Fumarate. 3-Fumarylpyruvate + H2O <=> Fumarate + Pyruvate (R01085, EC 3.7.1.5). Catalysed by acylpyruvate hydrolase: fahd1 (121957193).
4-Hydroxyphenylacetaldehyde <=> 4-Hydroxyphenylacetate. 4-Hydroxyphenylacetaldehyde + NADP+ + H2O <=> 4-Hydroxyphenylacetate + NADPH + H+ (R02697, EC 1.2.1.5). Catalysed by aldehyde dehydrogenase (NAD(P)+): aldh3b4, aldh3b1.
3-(4-Hydroxyphenyl)pyruvate <=> 2-Hydroxy-3-(4-hydroxyphenyl)propenoate (R03342, EC 5.3.2.1). Catalysed by phenylpyruvate tautomerase: mif (121948035).
Dopamine => 3,4-Dihydroxyphenylacetaldehyde. Dopamine + H2O + Oxygen <=> 3,4-Dihydroxyphenylacetaldehyde + Ammonia + Hydrogen peroxide (R04300, EC 1.4.3.21, 1.4.3.4). Catalysed by monoamine oxidase: si:ch211-127i16.2; primary-amine oxidase: 121956185, aoc2.
Dopamine => 3-Methoxytyramine. S-Adenosyl-L-methionine + Dopamine <=> S-Adenosyl-L-homocysteine + 3-Methoxytyramine (R04301, EC 2.1.1.6). Catalysed by catechol O-methyltransferase: tomt, 121948321, comtb.
3-Methoxytyramine => 3-Methoxy-4-hydroxyphenylacetaldehyde. 3-Methoxytyramine + H2O + Oxygen <=> 3-Methoxy-4-hydroxyphenylacetaldehyde + Hydrogen peroxide + Ammonia (R04890, EC 1.4.3.4). Catalysed by monoamine oxidase: si:ch211-127i16.2.
3-Methoxy-4-hydroxyphenylacetaldehyde => Homovanillate. 3-Methoxy-4-hydroxyphenylacetaldehyde + NAD+ + H2O <=> Homovanillate + NADH + H+ (R04888, EC 1.2.1.5). Catalysed by aldehyde dehydrogenase (NAD(P)+): aldh3b4, aldh3b1.
3-Methoxy-4-hydroxyphenylacetaldehyde => Homovanillate. 3-Methoxy-4-hydroxyphenylacetaldehyde + NADP+ + H2O <=> Homovanillate + NADPH + H+ (R04889, EC 1.2.1.5). Catalysed by aldehyde dehydrogenase (NAD(P)+): aldh3b4, aldh3b1.
L-Noradrenaline => 3,4-Dihydroxymandelaldehyde. L-Noradrenaline + H2O + Oxygen <=> 3,4-Dihydroxymandelaldehyde + Ammonia + Hydrogen peroxide (R02532, EC 1.4.3.4). Catalysed by monoamine oxidase: si:ch211-127i16.2.
3,4-Dihydroxymandelaldehyde <=> 3,4-Dihydroxymandelate. 3,4-Dihydroxymandelaldehyde + NAD+ + H2O <=> 3,4-Dihydroxymandelate + NADH + H+ (R04882, EC 1.2.1.5). Catalysed by aldehyde dehydrogenase (NAD(P)+): aldh3b4, aldh3b1.
3,4-Dihydroxymandelate <=> 3-Methoxy-4-hydroxymandelate. S-Adenosyl-L-methionine + 3,4-Dihydroxymandelate <=> S-Adenosyl-L-homocysteine + 3-Methoxy-4-hydroxymandelate (R04887, EC 2.1.1.6). Catalysed by catechol O-methyltransferase: tomt, 121948321, comtb.
3,4-Dihydroxymandelaldehyde <=> 3,4-Dihydroxymandelate. 3,4-Dihydroxymandelaldehyde + NADP+ + H2O <=> 3,4-Dihydroxymandelate + NADPH + H+ (R04883, EC 1.2.1.5). Catalysed by aldehyde dehydrogenase (NAD(P)+): aldh3b4, aldh3b1.
L-Noradrenaline => L-Normetanephrine. S-Adenosyl-L-methionine + L-Noradrenaline <=> S-Adenosyl-L-homocysteine + L-Normetanephrine (R02534, EC 2.1.1.6). Catalysed by catechol O-methyltransferase: tomt, 121948321, comtb.
L-Normetanephrine => 3-Methoxy-4-hydroxyphenylglycolaldehyde. L-Normetanephrine + H2O + Oxygen <=> 3-Methoxy-4-hydroxyphenylglycolaldehyde + Ammonia + Hydrogen peroxide (R04893, EC 1.4.3.4). Catalysed by monoamine oxidase: si:ch211-127i16.2.
3-Methoxy-4-hydroxyphenylglycolaldehyde => 3-Methoxy-4-hydroxymandelate. 3-Methoxy-4-hydroxyphenylglycolaldehyde + NAD+ + H2O <=> 3-Methoxy-4-hydroxymandelate + NADH + H+ (R04891, EC 1.2.1.5). Catalysed by aldehyde dehydrogenase (NAD(P)+): aldh3b4, aldh3b1.
3-Methoxy-4-hydroxyphenylglycolaldehyde => 3-Methoxy-4-hydroxymandelate. 3-Methoxy-4-hydroxyphenylglycolaldehyde + NADP+ + H2O <=> 3-Methoxy-4-hydroxymandelate + NADPH + H+ (R04892, EC 1.2.1.5). Catalysed by aldehyde dehydrogenase (NAD(P)+): aldh3b4, aldh3b1.
L-Adrenaline => 3,4-Dihydroxymandelaldehyde. L-Adrenaline + H2O + Oxygen <=> 3,4-Dihydroxymandelaldehyde + Methylamine + Hydrogen peroxide (R02919, EC 1.4.3.4). Catalysed by monoamine oxidase: si:ch211-127i16.2.
L-Adrenaline => L-Metanephrine. S-Adenosyl-L-methionine + L-Adrenaline <=> S-Adenosyl-L-homocysteine + L-Metanephrine (R02920, EC 2.1.1.6). Catalysed by catechol O-methyltransferase: tomt, 121948321, comtb.
L-Metanephrine => 3-Methoxy-4-hydroxyphenylglycolaldehyde. L-Metanephrine + H2O + Oxygen <=> 3-Methoxy-4-hydroxyphenylglycolaldehyde + Hydrogen peroxide + Methylamine (R04894, EC 1.4.3.4). Catalysed by monoamine oxidase: si:ch211-127i16.2.
3,4-Dihydroxyphenylethyleneglycol <=> 3,4-Dihydroxymandelaldehyde. 3,4-Dihydroxyphenylethyleneglycol + NAD+ <=> 3,4-Dihydroxymandelaldehyde + NADH + H+ (R04880, EC 1.1.1.1). Catalysed by S-(hydroxymethyl)glutathione dehydrogenase / alcohol dehydrogenase: 121947984, 121948215, 121953396, 121953486, 121953487, 121953506, 121953632, 121953643, 121953889.
3,4-Dihydroxyphenylethyleneglycol => 3-Methoxy-4-hydroxyphenylethyleneglycol. S-Adenosyl-L-methionine + 3,4-Dihydroxyphenylethyleneglycol <=> S-Adenosyl-L-homocysteine + 3-Methoxy-4-hydroxyphenylethyleneglycol (R04881, EC 2.1.1.6). Catalysed by catechol O-methyltransferase: tomt, 121948321, comtb.

The pathway described above: Tyrosine metabolism - Plectropomus leopardus (leopard coralgrouper)
KEGG pathway plep00350
Class: Metabolism > Amino acid metabolism

Modules complete in this genome
Thyroid hormone biosynthesis, tyrosine => triiodothyronine/thyroxine (M00043)
Catecholamine biosynthesis, tyrosine => dopamine => noradrenaline => adrenaline (M00042)
Tyrosine degradation, tyrosine => homogentisate (M00044)
